One subsystem of EMBL GEMs Prevotella paludivivens DSM 17968 JCM 13650, a genome-scale metabolic model of Prevotella paludivivens DSM 17968 JCM 13650: 20 reactions and 26 genes.
The model file names no subsystems; reactions are grouped by the subsystem or pathway that their identifiers have in BiGG, VMH, KEGG or MetaCyc, so a group may be only a fragment of its pathway.

1. 3-deoxy-D-arabino-heptulosonate 7-phosphate synthetase, EC 2.5.1.54
   D-Erythrose 4-phosphate + H2O + Phosphoenolpyruvate → 2-Dehydro-3-deoxy-D-arabino-heptonate 7-phosphate + Phosphate  (cytosol)
   Genes: WP_018463367.1

2. 3-dehydroquinate synthase, EC 4.2.3.4
   2-Dehydro-3-deoxy-D-arabino-heptonate 7-phosphate → 3-Dehydroquinate + Phosphate  (cytosol)
   Genes: WP_018463725.1 or WP_018464690.1

3. 3-dehydroquinate dehydratase, irreversible, EC 4.2.1.10
   3-Dehydroquinate → 3-Dehydroshikimate + H2O  (cytosol)
   Genes: WP_018463630.1

4. Shikimate dehydrogenase, EC 1.1.1.282
   3-Dehydroshikimate + H+ + Nicotinamide adenine dinucleotide phosphate - reduced ⇌ Nicotinamide adenine dinucleotide phosphate + Shikimate  (cytosol)
   Genes: WP_025882877.1

5. Shikimate kinase, EC 2.7.1.71
   ATP + Shikimate → ADP + H+ + Shikimate 5-phosphate  (cytosol)
   Genes: WP_018463725.1

6. 3-phosphoshikimate 1-carboxyvinyltransferase, EC 2.5.1.19
   Phosphoenolpyruvate + Shikimate 5-phosphate ⇌ 5-O-(1-Carboxyvinyl)-3-phosphoshikimate + Phosphate  (cytosol)
   Genes: WP_018462627.1

7. Chorismate synthase, EC 4.2.3.5
   5-O-(1-Carboxyvinyl)-3-phosphoshikimate → Chorismate + Phosphate  (cytosol)
   Genes: WP_018462587.1

8. Anthranilate synthase, EC 4.1.3.27
   Chorismate + L-Glutamine → Anthranilate + L-Glutamate + H+ + Pyruvate  (cytosol)
   Genes: WP_018462555.1 or WP_018463389.1 or WP_018464174.1 or WP_025883092.1 or (WP_018462555.1 and WP_025883092.1) or (WP_018463389.1 and WP_025883092.1)

9. Anthranilate phosphoribosyltransferase, EC 2.4.2.18
   Anthranilate + 5-Phospho-alpha-D-ribose 1-diphosphate → Diphosphate + N-(5-Phospho-D-ribosyl)anthranilate  (cytosol)
   Genes: WP_018462555.1 or WP_025883092.1 or WP_044067549.1

10. Phosphoribosylanthranilate isomerase (irreversible), EC 5.3.1.24
   N-(5-Phospho-D-ribosyl)anthranilate → 1-(2-Carboxyphenylamino)-1-deoxy-D-ribulose 5-phosphate  (cytosol)
   Genes: WP_018462552.1

11. Indole-3-glycerol-phosphate synthase, EC 4.1.1.48
   1-(2-Carboxyphenylamino)-1-deoxy-D-ribulose 5-phosphate + H+ → C'-(3-Indolyl)-glycerol 3-phosphate + CO2 + H2O  (cytosol)
   Genes: WP_018462551.1

12. Tryptophan synthase (indoleglycerol phosphate), EC 4.2.1.20
   C'-(3-Indolyl)-glycerol 3-phosphate + L-Serine → Glyceraldehyde 3-phosphate + H2O + L-Tryptophan  (cytosol)
   Genes: WP_018462553.1 or (WP_018462553.1 and WP_018462554.1) or (WP_018462553.1 and WP_018463641.1)

13. Tryptophan synthase (indoleglycerol phosphate), EC 4.2.1.20
   C'-(3-Indolyl)-glycerol 3-phosphate → Glyceraldehyde 3-phosphate + Indole  (cytosol)
   Genes: WP_018462553.1

14. Tryptophan synthase (indole), EC 4.2.1.20
   Indole + L-Serine → H2O + L-Tryptophan  (cytosol)
   Genes: WP_018462554.1 or WP_018463641.1

15. Phenylalanine transaminase, EC 2.6.1.9
   2-Oxoglutarate + L-Phenylalanine ⇌ L-Glutamate + Phenylpyruvate  (cytosol)
   Genes: WP_018463368.1 or WP_018464405.1 or WP_018464821.1

16. Tyrosine transaminase, EC 2.6.1.1, 2.6.1.5, 2.6.1.57
   2-Oxoglutarate + L-Tyrosine ⇌ 3-(4-Hydroxyphenyl)pyruvate + L-Glutamate  (cytosol)
   Genes: WP_018463368.1 or WP_018464405.1 or WP_018464821.1

17. Indolepyruvate ferredoxin oxidoreductase (phenylpyvurate)
   Coenzyme A + Phenylpyruvate + Ferredoxin (oxidized form 4:2) ⇌ CO2 + H+ + Phenylacetyl-CoA + Ferredoxin (reduced form 4:2)  (cytosol)
   Genes: WP_018464533.1 and WP_018464534.1 and WP_018464535.1 and WP_018464536.1

18. Chorismate mutase, EC 5.4.99.5
   Chorismate → Prephenate  (cytosol)
   Genes: WP_018463366.1 or WP_018463367.1 or WP_018463369.1

19. Prephenate dehydrogenase, EC 1.3.1.12
   Nicotinamide adenine dinucleotide + Prephenate → 3-(4-Hydroxyphenyl)pyruvate + CO2 + Nicotinamide adenine dinucleotide - reduced  (cytosol)
   Genes: WP_018463366.1

20. Prephenate dehydratase, EC 4.2.1.91
   H+ + Prephenate → CO2 + H2O + Phenylpyruvate  (cytosol)
   Genes: WP_018463369.1

Genes: WP_018462555.1, WP_025883092.1, WP_044067549.1, WP_018463389.1, WP_018464174.1, WP_018463366.1, WP_018463367.1, WP_018463369.1, WP_018462587.1, WP_018463725.1, WP_018464690.1, WP_018463630.1, WP_018462551.1, WP_018464533.1, WP_018464534.1, WP_018464535.1, WP_018464536.1, WP_018463368.1, WP_018464405.1, WP_018464821.1, WP_018462552.1, WP_018462627.1, WP_025882877.1, WP_018462553.1, WP_018462554.1, WP_018463641.1

Subsystem: Tyrosine, Tryptophan, and Phenylalanine Metabolism